Methane metabolism - Vairimorpha necatrix
KEGG pathway vnx00680
Organism: Vairimorpha necatrix (Eukaryotes > Fungi > Fungi incertae sedis > Microsporidia)
The steps and any description are KEGG's general ones. This genome's genes are matched to them by orthology.
Only part of this genome's gene assignments is listed here.
Class: Metabolism > Energy metabolism

Methane is metabolized principally by methanotrophs and methanogens in the global carbon cycle. Methanotrophs consume methane as the only source of carbon, while methanogens produce methane as a metabolic byproduct. Methylotrophs, which are microorganisms that can obtain energy for growth by oxidizing one-carbon compounds, such as methanol and methane, are situated between methanotrophs and methanogens. Methanogens can obtain energy for growth by converting a limited number of substrates to methane under anaerobic conditions. Three types of methanogenic pathways are known: CO2 to methane, methanol to methane, and acetate to methane. Methanogens use 2-mercaptoethanesulfonate (CoM; coenzyme M) as the terminal methyl carrier in methanogenesis and have four enzymes for CoM biosynthesis. Coenzyme B-Coenzyme M heterodisulfide reductase (Hdr), requiring for the final reaction steps of methanogenic pathway, is divided into two types: cytoplasmic HdrABC in most methanogens and membrane-bound HdrED in Methanosarcina species. In methanotrophs and methyltrophs methane is oxidized to form formaldehyde, which is at the diverging point for further oxidation to CO2 for energy source and assimilation for biosynthesis. There are three pathways that convert formaldehyde to C2 or C3 compounds: serine pathway, ribulose monophosphate pathway, and xylulose monophosphate pathway. The first two pathways are found in prokaryotes and the third is found in yeast. As a special case of methylotrophs, various amines can be used as carbon sources in trimethylamine metabolism.

## Reactions
* 2-Phospho-D-glycerate <=> 3-Phospho-D-glycerate (R01518, EC 5.4.2.12). Catalysed by 2,3-bisphosphoglycerate-independent phosphoglycerate mutase: VNE69_07183.
